KBase model GCF_001191005.1: Streptomycin biosynthesis
Organism: Massilia sp. NR 4-1
6 reactions and 9 genes.
The model file names no subsystems; reactions are grouped by the subsystem or pathway that their identifiers have in BiGG, VMH, KEGG or MetaCyc, so a group may be only a fragment of its pathway.

reaction | equation | compartment | EC | gene rule | PMID
rxn01675_c0: dTTP:alpha-D-glucose-1-phosphate thymidylyltransferase | Glucose-1-phosphate + TTP <=> PPi + dTDPglucose | cytosol | 2.7.7.24 | ACZ75_RS23095 | -
rxn01997_c0: dTDPglucose 4,6-hydro-lyase | dTDPglucose => H2O + dTDP-4-oxo-6-deoxy-D-glucose | cytosol | 4.2.1.46 | ACZ75_RS23090 | -
rxn02000_c0: dTDP-4-dehydro-6-deoxy-D-glucose 3,5-epimerase | dTDP-4-oxo-6-deoxy-D-glucose <=> dTDP-4-oxo-L-rhamnose | cytosol | 5.1.3.13 | ACZ75_RS20310 and ACZ75_RS23100 | -
rxn02003_c0: dTDP-6-deoxy-L-mannose:NADP+ 4-oxidoreductase | NADP + dTDP-rhamnose <=> NADPH + H+ + dTDP-4-oxo-L-rhamnose | cytosol | 1.1.1.133 | ACZ75_RS23105 | -
rxn00883_c0: 1D-myo-Inositol 3-phosphate phosphohydrolase | H2O + Inositol 3-phosphate => Phosphate + L-Inositol | cytosol | 3.1.3.25 | ACZ75_RS09920 and ACZ75_RS10060 | -
rxn00216_c0: ATP:D-glucose 6-phosphotransferase | ATP + D-Glucose <=> ADP + H+ + D-glucose-6-phosphate | cytosol | 2.7.1.1, 2.7.1.2 | ACZ75_RS24285 and ACZ75_RS13075 | -

Genes: ACZ75_RS20310, ACZ75_RS23100, ACZ75_RS23090, ACZ75_RS23095, ACZ75_RS09920, ACZ75_RS10060, ACZ75_RS24285, ACZ75_RS13075, ACZ75_RS23105